Steroid biosynthesis - Lodderomyces beijingensis
KEGG pathway lbg00100
Organism: Lodderomyces beijingensis (Eukaryotes > Fungi > Ascomycetes > Pichiomycetes)
The steps and any description are KEGG's general ones. This genome's genes are matched to them by orthology.
Class: Metabolism > Lipid metabolism

Ergocalciferol biosynthesis, FPP => ergosterol/ergocalciferol (module M00102, complete in this genome):
1. trans,trans-Farnesyl diphosphate => Presqualene diphosphate. 2 trans,trans-Farnesyl diphosphate <=> Diphosphate + Presqualene diphosphate (R00702, EC 2.5.1.21). Catalysed by farnesyl-diphosphate farnesyltransferase: ERG9 (92208855).
2. Presqualene diphosphate => Squalene. Presqualene diphosphate + NADPH + H+ <=> Diphosphate + Squalene + NADP+ (R02872, EC 2.5.1.21). Catalysed by farnesyl-diphosphate farnesyltransferase: ERG9.
3. Squalene => (S)-2,3-Epoxysqualene. Squalene + Oxygen + [Reduced NADPH---hemoprotein reductase] <=> (S)-2,3-Epoxysqualene + [Oxidized NADPH---hemoprotein reductase] + H2O (R02874, EC 1.14.14.17). Catalysed by squalene monooxygenase: ERG1 (92205600).
4. (S)-2,3-Epoxysqualene <=> Lanosterol (R03199, EC 5.4.99.7). Catalysed by lanosterol synthase: ERG7 (92205720).
5. Lanosterol => 4,4-Dimethyl-5alpha-cholesta-8,14,24-trien-3beta-ol. Lanosterol + 3 [Reduced NADPH---hemoprotein reductase] + 3 Oxygen <=> 4,4-Dimethyl-5alpha-cholesta-8,14,24-trien-3beta-ol + Formate + 3 [Oxidized NADPH---hemoprotein reductase] + 4 H2O (R05640, EC 1.14.14.154). Catalysed by sterol 14alpha-demethylase: LODBEIA_P00600 (92205256), LODBEIA_P11080 (92206304), LODBEIA_P12270 (92206423), LODBEIA_P20600 (92207256), LODBEIA_P31370 (92208333), LODBEIA_P38680 (92209064), LODBEIA_P46780 (92209874), LODBEIA_P47970 (92209993), LODBEIA_P57020 (92210898).
6. 4,4-Dimethyl-5alpha-cholesta-8,14,24-trien-3beta-ol => 14-Demethyllanosterol. 14-Demethyllanosterol + NADP+ <=> 4,4-Dimethyl-5alpha-cholesta-8,14,24-trien-3beta-ol + NADPH + H+ (R05639, EC 1.3.1.70). Catalysed by Delta14-sterol reductase: ERG24 (92208927).
7. 14-Demethyllanosterol => 4alpha-Methylzymosterol-4-carboxylate. 14-Demethyllanosterol + 6 Ferrocytochrome b5 + 3 Oxygen + 6 H+ <=> 4alpha-Methylzymosterol-4-carboxylate + 6 Ferricytochrome b5 + 4 H2O (R07509, EC 1.14.18.9). Catalysed by methylsterol monooxygenase: ERG25 (92206212).
8. 4alpha-Methylzymosterol-4-carboxylate => 3-Keto-4-methylzymosterol. 4alpha-Methylzymosterol-4-carboxylate + NADP+ <=> 3-Keto-4-methylzymosterol + NADPH + H+ + CO2 (R07494, EC 1.1.1.170). Catalysed by sterol-4alpha-carboxylate 3-dehydrogenase (decarboxylating): ERG26 (92210413).
9. 3-Keto-4-methylzymosterol => 4alpha-Methylzymosterol. 3-Keto-4-methylzymosterol + NADPH + H+ <=> 4alpha-Methylzymosterol + NADP+ (R07495, EC 1.1.1.270). Catalysed by 3-keto steroid reductase: ERG27 (92206133).
10. 4alpha-Methylzymosterol => 4alpha-Carboxy-5alpha-cholesta-8,24-dien-3beta-ol. 4alpha-Methylzymosterol + 6 Ferrocytochrome b5 + 3 Oxygen + 6 H+ <=> 4alpha-Carboxy-5alpha-cholesta-8,24-dien-3beta-ol + 6 Ferricytochrome b5 + 4 H2O (R12403, EC 1.14.18.9). Catalysed by methylsterol monooxygenase: ERG25.
11. 4alpha-Carboxy-5alpha-cholesta-8,24-dien-3beta-ol => Zymosterone. 4alpha-Carboxy-5alpha-cholesta-8,24-dien-3beta-ol + NADP+ <=> Zymosterone + NADPH + H+ + CO2 (R12404, EC 1.1.1.170). Catalysed by sterol-4alpha-carboxylate 3-dehydrogenase (decarboxylating): ERG26.
12. Zymosterone => Zymosterol. Zymosterone + NADPH + H+ <=> Zymosterol + NADP+ (R12405, EC 1.1.1.270). Catalysed by 3-keto steroid reductase: ERG27.
13. Zymosterol => Fecosterol. S-Adenosyl-L-methionine + Zymosterol <=> S-Adenosyl-L-homocysteine + Fecosterol (R04427, EC 2.1.1.41). Catalysed by sterol 24-C-methyltransferase: ERG6 (92208639).
14. Fecosterol <=> Episterol (R07497). Catalysed by C-8 sterol isomerase: LODBEIA_P13680 (92206564), ERG2 (92208240).
15. Episterol => 5-Dehydroepisterol. Episterol + 2 Ferrocytochrome b5 + Oxygen + 2 H+ <=> 5-Dehydroepisterol + 2 Ferricytochrome b5 + 2 H2O (R07491, EC 1.14.19.20). Catalysed by Delta7-sterol 5-desaturase: ERG3 (92207818).
16. 5-Dehydroepisterol => Ergosta-5,7,22,24(28)-tetraen-3beta-ol. 5-Dehydroepisterol + NADPH + H+ + Oxygen <=> Ergosta-5,7,22,24(28)-tetraen-3beta-ol + NADP+ + 2 H2O (R07506, EC 1.14.19.41). Catalysed by sterol 22-desaturase: ERG5 (92211304).
17. Ergosta-5,7,22,24(28)-tetraen-3beta-ol => Ergosterol. Ergosterol + NADP+ <=> Ergosta-5,7,22,24(28)-tetraen-3beta-ol + NADPH + H+ (R05641, EC 1.3.1.71). Catalysed by Delta24(24(1))-sterol reductase: ERG4 (92207413).
18. Ergosterol => Vitamin D2. Ergosterol + hn <=> Vitamin D2 (R03677). Non-enzymatic.

Further reactions:
Cycloartenol => 24-Methylidenecycloartanol. Cycloartenol + S-Adenosyl-L-methionine <=> 24-Methylidenecycloartanol + S-Adenosyl-L-homocysteine (R07481, EC 2.1.1.41). Catalysed by sterol 24-C-methyltransferase: ERG6.
Obtusifoliol => 4alpha-Methyl-5alpha-ergosta-8,14,24(28)-trien-3beta-ol. Obtusifoliol + 3 [Reduced NADPH---hemoprotein reductase] + 3 Oxygen <=> 4alpha-Methyl-5alpha-ergosta-8,14,24(28)-trien-3beta-ol + Formate + 3 [Oxidized NADPH---hemoprotein reductase] + 4 H2O (R05731, EC 1.14.14.154). Catalysed by sterol 14alpha-demethylase: LODBEIA_P00600, LODBEIA_P11080, LODBEIA_P12270, LODBEIA_P20600, LODBEIA_P31370, LODBEIA_P38680, LODBEIA_P46780, LODBEIA_P47970, LODBEIA_P57020.
4alpha-Methyl-5alpha-ergosta-8,14,24(28)-trien-3beta-ol => 4alpha-Methylfecosterol. 4alpha-Methyl-5alpha-ergosta-8,14,24(28)-trien-3beta-ol + NADPH + H+ <=> 4alpha-Methylfecosterol + NADP+ (R07483, EC 1.3.1.70). Catalysed by Delta14-sterol reductase: ERG24.
Delta7-Avenasterol => 5-Dehydroavenasterol. Delta7-Avenasterol + 2 Ferrocytochrome b5 + Oxygen + 2 H+ <=> 5-Dehydroavenasterol + 2 Ferricytochrome b5 + 2 H2O (R07486, EC 1.14.19.20). Catalysed by Delta7-sterol 5-desaturase: ERG3.
Lathosterol => 7-Dehydrocholesterol. Lathosterol + 2 Ferrocytochrome b5 + Oxygen + 2 H+ <=> 7-Dehydrocholesterol + 2 Ferricytochrome b5 + 2 H2O (R07215, EC 1.14.19.20). Catalysed by Delta7-sterol 5-desaturase: ERG3.
Episterol => 5,7,24(28)-Ergostatrienol. Episterol + 2 Ferrocytochrome b5 + Oxygen + 2 H+ <=> 5,7,24(28)-Ergostatrienol + 2 Ferricytochrome b5 + 2 H2O (R07505). Catalysed by Delta7-sterol 5-desaturase: ERG3.
Lanosterol => 4,4-Dimethyl-5alpha-cholesta-8,14,24-trien-3beta-ol. Lanosterol + 6 Reduced ferredoxin + 6 H+ + 3 Oxygen <=> 4,4-Dimethyl-5alpha-cholesta-8,14,24-trien-3beta-ol + Formate + 6 Oxidized ferredoxin + 4 H2O (R12323, EC 1.14.15.36). Catalysed by sterol 14alpha-demethylase: LODBEIA_P00600, LODBEIA_P11080, LODBEIA_P12270, LODBEIA_P20600, LODBEIA_P31370, LODBEIA_P38680, LODBEIA_P46780, LODBEIA_P47970, LODBEIA_P57020.
Cholesterol <=> Cholesterol ester. Acyl-CoA + Cholesterol <=> CoA + Cholesterol ester (R01461, EC 2.3.1.26). Catalysed by sterol O-acyltransferase: ARE2 (92208860).
Cholesterol ester => Cholesterol. Cholesterol ester + H2O <=> Cholesterol + Fatty acid (R01462, EC 3.1.1.13). Catalysed by lysosomal acid lipase/cholesteryl ester hydrolase: TGL99 (92206589), LODBEIA_P45570 (92209753); TAG lipase / steryl ester hydrolase / phospholipase A2 / LPA acyltransferase: LODBEIA_P21260 (92207322).

Modules complete in this genome:
Ergocalciferol biosynthesis, FPP => ergosterol/ergocalciferol (M00102)
